Organism: Acaromyces ingoldii. Proteins placed by automatic annotation (unreviewed entries).

Member: molybdopterin molybdotransferase (EC 2.10.1.1); molybdopterin adenylyltransferase (EC 2.7.7.75). Genes: FA10DRAFT_252985 (A0A316YK22)
  adenylyl-molybdopterin + molybdate = Mo-molybdopterin + AMP + H(+) [RHEA:35047]
  molybdopterin + ATP + H(+) = adenylyl-molybdopterin + diphosphate [RHEA:31331]
Member: GTP 3',8-cyclase (EC 4.1.99.22). Genes: FA10DRAFT_234624 (A0A316YFI5)
  GTP + AH2 + S-adenosyl-L-methionine = (8S)-3',8-cyclo-7,8-dihydroguanosine 5'-triphosphate + 5'-deoxyadenosine + L-methionine + A + H(+) [RHEA:49576]
Member: cyclic pyranopterin monophosphate synthase (EC 4.6.1.17). Genes: FA10DRAFT_263600 (A0A316YTW2)
  (8S)-3',8-cyclo-7,8-dihydroguanosine 5'-triphosphate = cyclic pyranopterin phosphate + diphosphate [RHEA:49580]

Pathway: molybdopterin biosynthesis (cofactor biosynthesis) in Acaromyces ingoldii.
